ADP-L-glycero-beta-D-manno-heptose biosynthesis in Maribrevibacterium harenarium

Class: Nucleotide-sugar biosynthesis. Proteins placed by automatic annotation (unreviewed entries).

Sub-pathway: ADP-L-glycero-beta-D-manno-heptose from D-glycero-beta-D-manno-heptose 7-phosphate
Step 1 of 4: D-glycero-beta-D-manno-heptose-7-phosphate kinase (EC 2.7.1.167); D-glycero-beta-D-manno-heptose 1-phosphate adenylyltransferase (EC 2.7.7.70). Genes: hldE (FJM67_03290, A0A501X2E7)
  D-glycero-beta-D-manno-heptose 7-phosphate + ATP = D-glycero-beta-D-manno-heptose 1,7-bisphosphate + ADP + H(+) [RHEA:27473]
  D-glycero-beta-D-manno-heptose 1-phosphate + ATP + H(+) = ADP-D-glycero-beta-D-manno-heptose + diphosphate [RHEA:27465]
Step 4 of 4: ADP-glyceromanno-heptose 6-epimerase (EC 5.1.3.20). Genes: rfaD (FJM67_03280, A0A501X2H0)
  ADP-D-glycero-beta-D-manno-heptose = ADP-L-glycero-beta-D-manno-heptose [RHEA:17577]
